Lipoprotein biosynthesis (diacylglyceryl transfer) in Rhodoplanes elegans

Class: Protein modification. Proteins placed by automatic annotation (unreviewed entries).

Member: phosphatidylglycerol--prolipoprotein diacylglyceryl transferase (EC 2.5.1.145). Genes: lgt (CH338_18090, A0A327KBF6)
  L-cysteinyl-[prolipoprotein] + a 1,2-diacyl-sn-glycero-3-phospho-(1'-sn-glycerol) = an S-1,2-diacyl-sn-glyceryl-L-cysteinyl-[prolipoprotein] + sn-glycerol 1-phosphate + H(+) [RHEA:56712]
